Phytoene biosynthesis in Gordonia insulae

Class: Carotenoid biosynthesis. Proteins placed by automatic annotation (unreviewed entries).

Other members. Genes: crtB_1 (D7316_00255, A0A3G8JEV9)
